Clusters of the STRING functional association network
Organism: Mixia osmundae IAM 14324
Each line gives the genes, then the name.

Mo01122, Mo01277, Mo01614, Mo01740, Mo01754, Mo01760, Mo02088, Mo02232, Mo02535, Mo02981, Mo03104, Mo03103, Mo04706, Mo05268, Mo05274, Mo05537, Mo05651, Mo05656 -> Mixed, incl. Polysaccharide degradation, and Rhamnogalacturonan acetylesterase RhgT-like
Mo01122, Mo01277, Mo01740, Mo02088, Mo02232, Mo02535, Mo02981, Mo03103, Mo04706, Mo05537, Mo05651, Mo05656 -> Mixed, incl. Polysaccharide degradation, and Glucan endo-1,3-beta-D-glucosidase activity
Mo01122, Mo01277, Mo02232, Mo02981, Mo04706, Mo05656 -> Mixed, incl. Glucan endo-1,3-beta-D-glucosidase activity, and X8 domain
Mo02088, Mo02535, Mo03103, Mo05537, Mo05651 -> Polysaccharide degradation
Mo00028, Mo00110, Mo00268, Mo00312, Mo01330, Mo01675, Mo03351, Mo03452, Mo03526, Mo03904, Mo04098, Mo05321, Mo05424, Mo05568, Mo05619, Mo05706, Mo06069, Mo06086, Mo06569, Mo06655 -> Mixed, incl. Thioredoxin domain, and Endoplasmic reticulum lumen
Mo01614, Mo01754, Mo01760, Mo05268, Mo05274 -> Rhamnogalacturonan acetylesterase RhgT-like, and Pectate lyase
Mo00365, Mo02372, Mo03605, Mo05035, Mo05366, Mo06784 -> Mixed, incl. TatD related DNase, and PLP-binding barrel
Mo01675, Mo03526, Mo03904, Mo04098, Mo05568, Mo05619, Mo06086 -> Mixed, incl. Disulphide isomerase, and Heat shock protein 70kD, C-terminal domain superfamily
Mo00660, Mo00680, Mo02309, Mo02308, Mo02307, Mo02354, Mo03463, Mo05155, Mo05265, Mo06288, Mo06132, Mo06459 -> Mixed, incl. Cationic antimicrobial peptide (CAMP) resistance, and Peroxiredoxin-like 2A/B/C
Mo00660, Mo00680, Mo02354, Mo05155, Mo05265, Mo06132 -> Mixed, incl. Peroxiredoxin-like 2A/B/C, and Transmembrane reductase CYB561D1/2
Mo02309, Mo02308, Mo02307, Mo03463, Mo06288, Mo06459 -> Cationic antimicrobial peptide (CAMP) resistance, and Lipase (class 3)
Mo00513, Mo00672, Mo01293, Mo04877, Mo06697 -> Domain in homologues of a S. cerevisiae phosphatidylinositol transfer protein (Sec14p), and L-arginine transmembrane transporter activity
Mo00834, Mo02517, Mo02576, Mo02756, Mo06359 -> UDP-xylosyltransferase activity
Mo00043, Mo00637, Mo00717, Mo01364, Mo01397, Mo01917, Mo02807, Mo03146, Mo04835, Mo05538, Mo05722, Mo06188, Mo05944, Mo06056, Mo06507 -> Mixed, incl. Tetracycline resistance protein TetA/multidrug resistance protein MdtG, and Sugar transporter, conserved site
Mo00043, Mo00717, Mo01917, Mo02807, Mo03146, Mo05722 -> Mixed, incl. Lipid-droplet associated hydrolase, and Adenosine 5-monophosphoramidase activity
Mo00637, Mo01397, Mo05538, Mo05944, Mo06056 -> Cell projection membrane, and Nicotinate and nicotinamide metabolism
Mo00240, Mo02506, Mo03044, Mo03047, Mo03048, Mo04331, Mo04484, Mo04734, Mo05045, Mo05490 -> SUMO is transferred from E1 to E2 (UBE2I, UBC9), and Damage-control phosphatase ARMT1
Mo00240, Mo02506, Mo03047, Mo05045, Mo05490 -> Damage-control phosphatase ARMT1, and Protein of unknown function (DUF1115)
Mo00123, Mo00124, Mo04009, Mo05738, Mo05891 -> Saccharopine dehydrogenase, NADP binding domain, and eIF4-gamma/eIF5/eIF2-epsilon
Mo00017, Mo00222, Mo00831, Mo01238, Mo01263, Mo01615, Mo01961, Mo02233, Mo02425, Mo02427, Mo02428, Mo02525, Mo02654, Mo02798, Mo02844, Mo02936, Mo03728, Mo04126, Mo04363, Mo04362, Mo04512, Mo04700, Mo04922, Mo04995, Mo05046, Mo05452, Mo06361, Mo06157, Mo06399, Mo06404, Mo06403 -> Mixed, incl. Exostosin-like, and Glycosyl-transferase for dystroglycan
Mo00017, Mo00222, Mo00831, Mo01238, Mo01615, Mo01961, Mo02233, Mo02425, Mo02427, Mo02428, Mo02525, Mo02654, Mo02798, Mo02844, Mo02936, Mo04126, Mo04700, Mo04922, Mo04995, Mo05452, Mo06361, Mo06157, Mo06399, Mo06404, Mo06403 -> Mixed, incl. Exostosin-like, and Glycosyl-transferase for dystroglycan
Mo00831, Mo01238, Mo01615, Mo01961, Mo02525, Mo02654, Mo02844, Mo04126, Mo04700, Mo05452, Mo06361 -> Mixed, incl. DHHC palmitoyltransferase, and Aminoacyltransferase activity
Mo01615, Mo01961, Mo02654, Mo02844, Mo04126, Mo04700 -> Mixed, incl. Protein repair, and Aminoacyltransferase activity
Mo00831, Mo01238, Mo02525, Mo05452, Mo06361 -> DHHC palmitoyltransferase, and Glycosyl-transferase for dystroglycan
Mo00017, Mo00222, Mo02233, Mo02425, Mo02427, Mo02428, Mo02798, Mo04922, Mo06157, Mo06404, Mo06403 -> Exostosin-like, and Glucuronosyltransferase activity
Mo00017, Mo00222, Mo02233, Mo02798, Mo06404, Mo06403 -> Glucuronosyltransferase activity, and Exostosin family
Mo02425, Mo02427, Mo02428, Mo04922, Mo06157 -> Exostosin-like
Mo00760, Mo00930, Mo01187, Mo01319, Mo01396, Mo01544, Mo02363, Mo02698, Mo03135, Mo03136, Mo03137, Mo03691, Mo03761, Mo04029, Mo04404, Mo04438, Mo04576, Mo04577, Mo04736, Mo04822, Mo04937, Mo04961, Mo05253, Mo05383, Mo05603, Mo05614 -> Glycosyl transferase CAP10 domain, and Mannosyltransferase 1, CMT1
Mo00930, Mo01187, Mo01319, Mo01396, Mo01544, Mo02363, Mo02698, Mo03135, Mo03136, Mo03137, Mo03761, Mo04576, Mo04577, Mo04736, Mo04822, Mo04937, Mo04961, Mo05253, Mo05383, Mo05603 -> Glycosyl transferase CAP10 domain, and Mannosyltransferase 1, CMT1
Mo01319, Mo01396, Mo01544, Mo02363, Mo02698, Mo03135, Mo03136, Mo03761, Mo04576, Mo04577, Mo04736, Mo04822, Mo04937, Mo04961, Mo05603 -> Glycosyl transferase CAP10 domain, and Mannosyltransferase 1, CMT1
Mo01396, Mo01544, Mo02363, Mo04576, Mo04577, Mo04736, Mo04822, Mo04937, Mo04961, Mo05603 -> Capsule organization, and Mannosyltransferase 1, CMT1
Mo00028, Mo00312, Mo01330, Mo03452, Mo05706 -> Thioredoxin domain
Mo01544, Mo02363, Mo04576, Mo04822, Mo04937 -> Capsule organization, and Mannosyltransferase 1, CMT1
Mo00388, Mo00809, Mo00810, Mo00811, Mo01413, Mo02952, Mo03617, Mo03774, Mo04451, Mo05360, Mo06090, Mo06461, Mo06691 -> Magnesium transporter NIPA, and Four repeated domains in the Fasciclin I family of proteins, present in many other contexts.
Mo00810, Mo00811, Mo04451, Mo06090, Mo06691 -> Four repeated domains in the Fasciclin I family of proteins, present in many other contexts., and Lipid droplet formation
Mo00388, Mo02952, Mo03617, Mo03774, Mo06461 -> Magnesium transporter NIPA
Mo01246, Mo01678, Mo04091, Mo04610, Mo06408 -> Mixed, incl. UPF0658 Golgi apparatus membrane protein, and Negative regulation of ubiquitin-dependent protein catabolic process
Mo00804, Mo01905, Mo01944, Mo04443, Mo04666 -> Transmembrane protein 135, N-terminal domain, and Choline transporter-like
Mo00134, Mo00295, Mo00897, Mo01699, Mo01824, Mo01879, Mo02623, Mo03417, Mo04017, Mo04123, Mo04997, Mo05432, Mo05571, Mo06002, Mo06715 -> Attenuation phase
Mo01377, Mo03059, Mo03537, Mo05371, Mo06704 -> Peptidase S28
